MapMan bin: Cell wall organisation > pectin > rhamnogalacturonan I > modification and degradation > alpha-L-arabinofuranosidase activities > bifunctional alpha-L-arabinofuranosidase and beta-D-xylosidase (ASD)
Species: Oryza sativa ssp. japonica
Database: MapMan bin assignment (PLAZA 5.0)
Identifier: 21.3.2.2.4.1
Parent bin: Cell wall organisation > pectin > rhamnogalacturonan I > modification and degradation > alpha-L-arabinofuranosidase activities

Genes assigned to this bin (8):
- LOC107276997 (alpha-L-arabinofuranosidase 1)
- LOC4349683 (alpha-L-arabinofuranosidase 1)
- LOC4349687 (alpha-L-arabinofuranosidase 1)
- LOC4351401 (alpha-L-arabinofuranosidase 1)
- LOC4351402 (alpha-L-arabinofuranosidase 1)
- LOC9268769 (alpha-L-arabinofuranosidase 1)
- Os03g0320100
- Os12g0129350
